L-homocysteine biosynthesis in Streptomyces lincolnensis

Class: Amino-acid biosynthesis. Proteins placed by automatic annotation (unreviewed entries).

Sub-pathway: L-homocysteine from S-adenosyl-L-homocysteine
Step 1 of 1: adenosylhomocysteinase (EC 3.13.2.1). Genes: ahcY (SLINC_3427, A0A1B1MAJ8), ahcY (SLINC_5450, A0A1B1MGI2)
  S-adenosyl-L-homocysteine + H2O = L-homocysteine + adenosine [RHEA:21708]
